sulfite oxidation IV

Organism: Zea mays Oh43
Source: MaizeGDB_E2P2_Oh43 E2P2 pathway table (computationally predicted pathway/genome database)

Reaction steps:
1. sulfite + dioxygen + H2O => hydrogen peroxide + sulfate (EC 1.8.3.1; SULFITE-OXIDASE-RXN)
   enzyme: sulfite oxidase, encoded by Zm00039ab037020

Genes (1): Zm00039ab037020

Identifier: PWY-5326
Pathway class: Sulfite Oxidation
Evidence in the reference record: computational

Summary (from the reference record of this pathway):
General background: Sulfite is generated endogenously by the metabolism of sulfur-containing amino acids such as methionine and cysteine. In addition, sulfite is formed from sulfur dioxide, an environmental pollutant, and is provided exogenously, either as a constituent of certain fruits, or as a preservative in dried fruits, vegetables and wine [PMID 8586770] [PMID 16407262]. Sulfite in excess will cause damage to the organism, by breaking disulfide bridges (sulfitolysis), forming metabolic inhibitors such as hydroxysulfonates and interfere with the availability of essential cations required for nutrition. About the pathway: Sulfite oxidation is different in plants and animals. In vertebrates the role of sulfite oxidation lays in the detoxification of sulfite derived from the decomposition of sulfur-containing amino acids. Plants assimilate sulfur by reducing sulfate via sulfite to sulfide to form cysteine. One major point is the different location of sulfite oxidase (SO). The enzyme is found in vertebrates in the mitochondria whereas the plant SO has been localized to the peroxisome [PMID 15653809]. Sulfite oxidation constitutes a converse pathway to sulfate assimilation which has been found in chloroplasts. Therefore, peroxisomal sulfite detoxification solves the problem of having two counteracting pathways in the same cell compartment [PMID 16307306]. In contrast to its animal counterpart SO lacks the heme domain, hence being the only known Mo enzyme that possesses no other redox-active centers [PMID 11598126]. It has been demonstrated that the reaction catalyzed by sulfite oxidase involves the conversion of molecular oxygen into hydrogen peroxide [PMID 16407262]. While sulfite produced during the process of sulfate assimilation is fast converted into sulfide, SO has been discussed to serve as 'safety valve' to detoxify increased levels of sulfite [PMID 16307306] which would be harmful to plants. Under such conditions (high sulfite concentration) the catalase in the peroxisomes is inhibited and excess hydrogen peroxide adds sulfite oxidizing capacities in a non-enzymatically way, hence both enzymatic and non-enzymatic steps are involved in the sulfite oxidation in plants [PMID 16407262].
